Organism: Oryza sativa Japonica Group
Source: MapMan bin assignment (MapMan store resource 541)

MICOS complex (5):
LOC4337144, LOC9271339, LOC9270588, LOC4334733, LOC9267254

MapMan bin: Lipid metabolism > glycerolipid metabolism > phosphatidylethanolamine biosynthesis > mitochondrial phosphatidylserine decarboxylation pathway > membrane juxtaposition-dependent route
Identifier: 5.2.4.3.2
Parent bin: Lipid metabolism > glycerolipid metabolism > phosphatidylethanolamine biosynthesis > mitochondrial phosphatidylserine decarboxylation pathway
Child terms with annotated genes: Lipid metabolism > glycerolipid metabolism > phosphatidylethanolamine biosynthesis > mitochondrial phosphatidylserine decarboxylation pathway > membrane juxtaposition-dependent route > MICOS complex (5)
